KDO(2)-lipid A biosynthesis in Pleomorphomonas carboxyditropha

Class: Glycolipid biosynthesis. Proteins placed by automatic annotation (unreviewed entries).

Other members. Genes: acpP (CJ014_02530, A0A2G9X212)
